Starch and sucrose metabolism in Photobacterium phosphoreum
Subsystem of Photobacterium_phosphoreum_S22_bc18_testmultiplegenomes (TheMEMOLab/SalmonMicrobialGenomeAtlas_SMGA), a genome-scale metabolic model of Photobacterium phosphoreum. It holds 3 reactions and 4 genes.

1. Alpha-Glucosidase, EC 3.2.1.20
   H2O + Maltose -> 2 D-glucose  (cytosol)
   Genes: Photobacterium_phosphoreum_S22_bc18__testmultiplegenomes.RAST.CDS.3541

2. maltose O-acetyltransferase, EC 2.3.1.79
   Acetyl-CoA + Maltose <-> Acetyl-maltose + CoA  (cytosol)
   Genes: Photobacterium_phosphoreum_S22_bc18__testmultiplegenomes.RAST.CDS.3506 or Photobacterium_phosphoreum_S22_bc18__testmultiplegenomes.RAST.CDS.3905

3. UDPglucose Pyrophosphohydrolase, EC 3.6.1.45, 3.6.1.8, 3.6.1.9
   H2O + UDPglucose -> D-Glucose 1-phosphate + 2 H+ + UMP  (cytosol)
   Genes: Photobacterium_phosphoreum_S22_bc18__testmultiplegenomes.RAST.CDS.1923

Genes: Photobacterium_phosphoreum_S22_bc18__testmultiplegenomes.RAST.CDS.3541, Photobacterium_phosphoreum_S22_bc18__testmultiplegenomes.RAST.CDS.3506, Photobacterium_phosphoreum_S22_bc18__testmultiplegenomes.RAST.CDS.3905, Photobacterium_phosphoreum_S22_bc18__testmultiplegenomes.RAST.CDS.1923